Gut microbiome atlas model msp_1319: Valine, leucine and isoleucine biosynthesis
Organism: unclassified Christensenellaceae-Catabacteriaceae (metagenomic species pangenome msp_1319)
10 reactions.
The model file names no subsystems; reactions are grouped by the subsystem or pathway that their identifiers have in BiGG, VMH, KEGG or MetaCyc, so a group may be only a fragment of its pathway.

reaction | equation | compartment | EC | gene rule | PMID
3-Carboxy-3-hydroxy-4-methylpentanoate 3-methyl-2-oxobutanoate-lyase | H2O + Acetyl-CoA + 3-Methyl-2-oxobutanoate → CoA + H+ + 2-Isopropylmalate | cytosol | 2.3.3.13, 4.1.3.12 | - | -
2-Isopropylmalate hydro-lyase | 2-Isopropylmalate ⇌ H2O + 2-Isopropylmaleate | cytosol | 4.2.1.33 | - | -
3-Isopropylmalate hydro-lyase | 3-Isopropylmalate ⇌ H2O + 2-Isopropylmaleate | cytosol | 4.2.1.33 | - | -
(R)-2-Methylmalate hydro-lyase | D-Citramalate ⇌ H2O + Citraconate | cytosol | 4.2.1.35 | - | -
rxn02751 | H2O + Citraconate ⇌ D-erythro-3-Methylmalate | cytosol | - | - | -
(R)-2,3-Dihydroxy-3-methylbutanoate:NADP+ oxidoreductase | NADPH + H+ + 2-Oxo-3-hydroxyisovalerate → NADP + 2,3-Dihydroxy-isovalerate | cytosol | 1.1.1.86 | - | -
2-aceto-2-hydroxybutanoate synthase | Pyruvate + H+ + 2-Oxobutyrate → CO2 + 2-Aceto-2-hydroxybutanoate | cytosol | 4.1.3.18 | - | -
(S)-2-Aceto-2-hydroxybutanoate:NADP+ oxidoreductase (isomerizing) | 2-Aceto-2-hydroxybutanoate ⇌ (R)-3-Hydroxy-3-methyl-2-oxopentanoate | cytosol | 1.1.1.86, 5.4.99.3 | - | -
(R)-2,3-Dihydroxy-3-methylpentanoate:NADP+ oxidoreductase | NADPH + H+ + (R)-3-Hydroxy-3-methyl-2-oxopentanoate → NADP + 2,3-Dihydroxy-3-methylvalerate | cytosol | 1.1.1.86 | - | -
(R)-2,3-Dihydroxy-3-methylpentanoate hydro-lyase | 2,3-Dihydroxy-3-methylvalerate → H2O + 3MOP | cytosol | 4.2.1.9 | - | -